4 hydroxyphenylacetate catabolism in Acidithrix ferrooxidans Py F3
Subsystem of EMBL GEMs Acidithrix ferrooxidans Py F3, a genome-scale metabolic model of Acidithrix ferrooxidans Py F3. It holds 5 reactions and 2 genes.
The model file names no subsystems; reactions are grouped by the subsystem or pathway that their identifiers have in BiGG, VMH, KEGG or MetaCyc, so a group may be only a fragment of its pathway.

reaction | equation | compartment | EC | gene rule | PMID
4 hydroxyphenylacetate 3 monooxygenase FADH2 | FADH2 + O2 + 4-Hydroxyphenylacetate => FAD + H2O + 3-4-Dihydroxyphenylacetate | cytosol | 1.14.14.9 | - | -
3 4 dihydroxyphenylacetate 2 3 dioxygenase | O2 + 3-4-Dihydroxyphenylacetate => H+ + 2-Hydroxy-5-carboxymethylmuconate-Semialdehyde | cytosol | 1.13.11.15 | WP_052607062.1 | -
4 carboxy 2 hydroxymuconate 6 semialdehyde dehydrogenase | H2O + NAD+ + 2-Hydroxy-5-carboxymethylmuconate-Semialdehyde => 2 H+ + NADH + 5-Carboxymethyl-2-hydroxymuconate | cytosol | 1.2.1.60 | - | -
5 carboxymethyl 2 hydroxymuconate delta isomerase | 5-Carboxymethyl-2-hydroxymuconate => 5-Carboxy-2-oxohept-3-enedioate | cytosol | 5.3.3.10 | - | -
5 carboxy 2 oxohept 3 enedioate decarboxylation | H+ + 5-Carboxy-2-oxohept-3-enedioate => CO2 + 2-Hydroxyhepta-2-4-dienedioate | cytosol | - | WP_082058372.1 | -